Cytoskeleton organisation > microtubular network > microtubule Tubulin heterodimer formation
Arabidopsis thaliana, MapMan bin assignment (PLAZA 5.0)

Identifier: 20.1.2
Parent bin: Cytoskeleton organisation > microtubular network
Child terms with annotated genes: Cytoskeleton organisation > microtubular network > microtubule Tubulin heterodimer formation > gamma-Tubulin Ring Complex (gamma-TuRC) (9); Cytoskeleton organisation > microtubular network > microtubule Tubulin heterodimer formation > Augmin gamma-Tubulin Ring Complex recruiting complex (13); Cytoskeleton organisation > microtubular network > microtubule Tubulin heterodimer formation > CCT-interacting tubulin folding cofactor (PLP3) (2)

Cytoskeleton organisation > microtubular network > microtubule Tubulin heterodimer formation > gamma-Tubulin Ring Complex (gamma-TuRC) (9):
AT1G20570, AT3G43610, AT5G17410, emb1427, GCP2, GCP4, NEDD1, SPC98, TUBG1

Cytoskeleton organisation > microtubular network > microtubule Tubulin heterodimer formation > Augmin gamma-Tubulin Ring Complex recruiting complex (13):
- AUG1 (HAUS augmin-like complex subunit)
- AUG2 (HAUS augmin-like complex subunit)
- AUG3 (HAUS augmin-like complex subunit)
- AUG4 (HAUS augmin-like complex subunit)
- AUG5 (HAUS augmin-like complex subunit)
- AUG6 (HAUS augmin-like complex subunit)
- AUG7 (nuclear matrix protein)
- EDE1 (ENDOSPERM DEFECTIVE protein (DUF566))
- GIP1
- GIP2 (mitotic-spindle organizing 1B-like protein (DUF3743))
- QWRF4 (QWRF motif protein (DUF566))
- QWRF6 (QWRF motif protein (DUF566))
- QWRF8 (QWRF motif protein (DUF566))

Cytoskeleton organisation > microtubular network > microtubule Tubulin heterodimer formation > CCT-interacting tubulin folding cofactor (PLP3) (2):
- PLP3a (thioredoxin domain PLP3A-like protein)
- PLP3b (thioredoxin domain PLP3B-like protein)
